Organism: Sorghum bicolor
Source: MapMan bin assignment (PLAZA 5.0)

Genes assigned to this bin (1):
- LOC8085484 (pheophorbide a oxygenase, chloroplastic)

MapMan bin: Coenzyme metabolism > chlorophyll metabolism > chlorophyll catabolism > PAO-phyllobilin pathway > pheophorbide a oxygenase (PAO)
Identifier: 7.13.2.5.3
Parent bin: Coenzyme metabolism > chlorophyll metabolism > chlorophyll catabolism > PAO-phyllobilin pathway
